One subsystem of EMBL GEMs Phenylobacterium immobile ATCC 35973 strain E, a genome-scale metabolic model of Phenylobacterium immobile ATCC 35973 strain E: 18 reactions and 18 genes.
The model file names no subsystems; reactions are grouped by the subsystem or pathway that their identifiers have in BiGG, VMH, KEGG or MetaCyc, so a group may be only a fragment of its pathway.

reaction | equation | compartment | EC | gene rule | PMID
Adenylosuccinate synthase | L-Aspartate + GTP + IMP => N6-(1,2-Dicarboxyethyl)-AMP + GDP + 2 H+ + Phosphate | cytosol | 6.3.4.4 | WP_091736373.1 | -
Adenylsuccinate lyase | N6-(1,2-Dicarboxyethyl)-AMP <=> AMP + Fumarate | cytosol | 4.3.2.2 | WP_091740299.1 | -
Adenylosuccinate lyase | (S)-2-[5-Amino-1-(5-phospho-D-ribosyl)imidazole-4-carboxamido]succinate <=> 5-Amino-1-(5-Phospho-D-ribosyl)imidazole-4-carboxamide + Fumarate | cytosol | 4.3.2.2 | WP_091740299.1 | -
Phosphoribosylaminoimidazolecarboxamide formyltransferase | 10-Formyltetrahydrofolate + 5-Amino-1-(5-Phospho-D-ribosyl)imidazole-4-carboxamide <=> 5-Formamido-1-(5-phospho-D-ribosyl)imidazole-4-carboxamide + 5,6,7,8-Tetrahydrofolate | cytosol | 2.1.2.3 | WP_091735966.1 | -
IMP cyclohydrolase | H2O + IMP <=> 5-Formamido-1-(5-phospho-D-ribosyl)imidazole-4-carboxamide | cytosol | 3.5.4.10 | WP_091735966.1 | -
Phosphoribosylglycinamide formyltransferase | 10-Formyltetrahydrofolate + N1-(5-Phospho-D-ribosyl)glycinamide <=> N2-Formyl-N1-(5-phospho-D-ribosyl)glycinamide + H+ + 5,6,7,8-Tetrahydrofolate | cytosol | 2.1.2.2 | WP_091742576.1 | -
Fumarate dependent DHORD | (S)-Dihydroorotate + Fumarate => Orotate + Succinate | cytosol | 1.3.98.1 | - | -
Orotate phosphoribosyltransferase | Orotidine 5'-phosphate + Diphosphate <=> Orotate + 5-Phospho-alpha-D-ribose 1-diphosphate | cytosol | 2.4.2.10 | WP_091738155.1 | -
Glutamine phosphoribosyldiphosphate amidotransferase | L-Glutamine + H2O + 5-Phospho-alpha-D-ribose 1-diphosphate => L-Glutamate + Diphosphate + 5-Phospho-beta-D-ribosylamine | cytosol | 2.4.2.14 | WP_091738582.1 | -
Phosphoribosylglycinamide synthase | ATP + Glycine + 5-Phospho-beta-D-ribosylamine <=> ADP + N1-(5-Phospho-D-ribosyl)glycinamide + H+ + Phosphate | cytosol | 6.3.4.13 | WP_091735105.1 or WP_091738734.1 | -
Aspartate carbamoyltransferase | L-Aspartate + Carbamoyl phosphate => N-Carbamoyl-L-aspartate + H+ + Phosphate | cytosol | 2.1.3.2 | WP_091739214.1 | -
Dihydroorotase | (S)-Dihydroorotate + H2O <=> N-Carbamoyl-L-aspartate + H+ | cytosol | 3.5.2.3 | WP_091739209.1 or WP_091743210.1 | -
CTP synthase (glutamine) | ATP + L-Glutamine + H2O + UTP => ADP + CTP + L-Glutamate + 2 H+ + Phosphate | cytosol | 6.3.4.2 | WP_091739615.1 | -
IMP dehydrogenase | H2O + IMP + Nicotinamide adenine dinucleotide => H+ + Nicotinamide adenine dinucleotide - reduced + Xanthosine 5'-phosphate | cytosol | 1.1.1.205 | WP_091738337.1 or WP_091743030.1 | -
GMP synthase | ATP + L-Glutamine + H2O + Xanthosine 5'-phosphate => AMP + L-Glutamate + GMP + 2 H+ + Diphosphate | cytosol | 6.3.5.2 | WP_091738343.1 | -
Orotidine-5'-phosphate decarboxylase | H+ + Orotidine 5'-phosphate => CO2 + UMP | cytosol | 4.1.1.23 | WP_091742147.1 | -
Phosphoribosylaminoimidazole synthase | ATP + 2-(Formamido)-N1-(5-phospho-D-ribosyl)acetamidine => ADP + 5-amino-1-(5-phospho-D-ribosyl)imidazole + 2 H+ + Phosphate | cytosol | 6.3.3.1 | WP_091738734.1 | -
Phosphoribosylaminoimidazolesuccinocarboxamide synthase | 5-amino-1-(5-phospho-D-ribosyl)imidazole-4-carboxylate + L-Aspartate + ATP => (S)-2-[5-Amino-1-(5-phospho-D-ribosyl)imidazole-4-carboxamido]succinate + ADP + H+ + Phosphate | cytosol | 6.3.2.6 | WP_091740310.1 or WP_091741040.1 | -

Subsystem: Purine and Pyrimidine Biosynthesis